Pathway: Flagellar assembly - Belliella baltica
KEGG pathway bbd02040
Organism: Belliella baltica (Prokaryotes > Bacteria > Bacteroidota > Belliella)
The steps and any description are KEGG's general ones. This genome's genes are matched to them by orthology.
Class: Cellular Processes > Cell motility

Genes:
Belba_2100: flagellar motor protein [K02557]
Belba_2741: RNA polymerase sigma factor, sigma-70 family [K03086]
Belba_1915: RNA polymerase, sigma 54 subunit, RpoN/SigL [K03092]
